Riboflavin biosynthesis in Caldicellulosiruptor acetigenus I77R1B

Class: Cofactor biosynthesis. Proteins placed by automatic annotation (unreviewed entries).

Sub-pathway: 2-hydroxy-3-oxobutyl phosphate from D-ribulose 5-phosphate
Step 1 of 1: 3,4-dihydroxy-2-butanone-4-phosphate synthase (EC 4.1.99.12); GTP cyclohydrolase II (EC 3.5.4.25). Genes: Calkr_2033 (E4S571)
  D-ribulose 5-phosphate = (2S)-2-hydroxy-3-oxobutyl phosphate + formate + H(+) [RHEA:18457]
  GTP + 4 H2O = 2,5-diamino-6-hydroxy-4-(5-phosphoribosylamino)-pyrimidine + formate + 2 phosphate + 3 H(+) [RHEA:23704]

Sub-pathway: 5-amino-6-(D-ribitylamino)uracil from GTP
Step 2 of 4: diaminohydroxyphosphoribosylaminopyrimidine deaminase (EC 3.5.4.26); 5-amino-6-(5-phosphoribosylamino)uracil reductase (EC 1.1.1.193). Genes: Calkr_2031 (E4S569)
  2,5-diamino-6-hydroxy-4-(5-phosphoribosylamino)-pyrimidine + H2O + H(+) = 5-amino-6-(5-phospho-D-ribosylamino)uracil + NH4(+) [RHEA:21868]
  5-amino-6-(5-phospho-D-ribitylamino)uracil + NADP(+) = 5-amino-6-(5-phospho-D-ribosylamino)uracil + NADPH + H(+) [RHEA:17845]

Sub-pathway: riboflavin from 2-hydroxy-3-oxobutyl phosphate and 5-amino-6-(D-ribitylamino)uracil
Step 1 of 2: 6,7-dimethyl-8-ribityllumazine synthase (EC 2.5.1.78). Genes: ribH (Calkr_2034, E4S572)
  (2S)-2-hydroxy-3-oxobutyl phosphate + 5-amino-6-(D-ribitylamino)uracil = 6,7-dimethyl-8-(1-D-ribityl)lumazine + phosphate + 2 H2O + H(+) [RHEA:26152]
